LPS core biosynthesis in Paraglaciecola psychrophila 170

Class: Bacterial outer membrane biogenesis. Proteins placed by automatic annotation (unreviewed entries).

Member: lipid IVA 3-deoxy-D-manno-octulosonic acid transferase (EC 2.4.99.12). Genes: C427_0072 (K6Z3L7)
  lipid IVA (E. coli) + CMP-3-deoxy-beta-D-manno-octulosonate = alpha-Kdo-(2->6)-lipid IVA (E. coli) + CMP + H(+) [RHEA:28066]
Member: 3-deoxy-D-manno-octulosonic acid kinase (EC 2.7.1.166). Genes: kdkA (C427_0070, K6ZUV3)
  an alpha-Kdo-(2->6)-lipid IVA + ATP = a 4-O-phospho-alpha-Kdo-(2->6)-lipid IVA + ADP + H(+) [RHEA:74271]
